Regulon: Vang07g03600 targets
Species: Vigna angularis
Database: PlantRegMap
Method: promoter scan with the factor's binding motif, no further support

Genes with the motif in their promoter (1201):
Vang0002ss00370, Vang0002ss00510, Vang0002ss00920, Vang0002ss01280, Vang0002ss01300, Vang0002ss01370, Vang0002ss01480, Vang0002ss01680, Vang0002ss01700, Vang0002ss02010, Vang0002ss02030, Vang0002ss02090, Vang0004ss00300, Vang0004ss00390, Vang0004ss00860, Vang0004ss00920, Vang0004ss00930, Vang0004ss00970, Vang0004ss00990, Vang0004ss01200, Vang0005s00060, Vang0005s00640, Vang0005s00770, Vang0005s00780, Vang0005s00930,
Vang0005s01200, Vang0005s01390, Vang0010ss00420, Vang0010ss00780, Vang0010ss00980, Vang0010ss01200, Vang0010ss01270, Vang0010ss01320, Vang0010ss02280, Vang0010ss02360, Vang0010ss02400, Vang0010ss02800, Vang0010ss02820, Vang0010ss02900, Vang0010ss03020, Vang0010ss03220, Vang0011ss00070, Vang0013ss00330, Vang0013ss00450, Vang0013ss00590, Vang0013ss00720, Vang0013ss00830, Vang0013ss00900, Vang0013ss00920, Vang0016ss00070,
Vang0017s00130, Vang0017s00410, Vang0017s00520, Vang0017s00650, Vang0017s01140, Vang0017s01150, Vang0021ss00170, Vang0021ss00760, Vang0021ss00950, Vang0021ss01040, Vang0021ss01360, Vang0021ss01660, Vang0021ss02100, Vang0021ss02280, Vang0022ss00350, Vang0022ss00450, Vang0022ss00510, Vang0022ss00630, Vang0022ss00750, Vang0022ss01120, Vang0022ss01220, Vang0022ss01250, Vang0022ss01400, Vang0022ss01440, Vang0022ss01540,
Vang0022ss01750, Vang0022ss01870, Vang0022ss02010, Vang0022ss02020, Vang0022ss02050, Vang0022ss02070, Vang0022ss02090, Vang0022ss02520, Vang0022ss02640, Vang0022ss02690, Vang0022ss02720, Vang0022ss03030, Vang0022ss03050, Vang0022ss03230, Vang0022ss03280, Vang0022ss03450, Vang0022ss03480, Vang0022ss03560, Vang0022ss03600, Vang0022ss03720, Vang0022ss03800, Vang0022ss03940, Vang0022ss04470, Vang0022ss04510, Vang0022ss04660,
Vang0026ss00130, Vang0026ss00150, Vang0026ss00360, Vang0026ss00560, Vang0027ss00050, Vang0027ss00150, Vang0027ss00180, Vang0027ss00420, Vang0027ss00450, Vang0027ss00590, Vang0029ss00240, Vang0029ss00320, Vang0029ss00430, Vang0029ss00580, Vang0029ss00630, Vang0029ss00830, Vang0032ss00040, Vang0032ss00150, Vang0032ss00410, Vang0032ss00740, Vang0032ss01080, Vang0032ss01160, Vang0032ss01210, Vang0032ss01430, Vang0032ss01560,
Vang0033ss00100, Vang0033ss00110, Vang0033ss00160, Vang0033ss00210, Vang0033ss00940, Vang0033ss01390, Vang0033ss01480, Vang0033ss01520, Vang0038s00100, Vang0038s00170, Vang0039ss00100, Vang0039ss00440, Vang0039ss00540, Vang0039ss00660, Vang0039ss00670, Vang0039ss00840, Vang0039ss01110, Vang0039ss01370, Vang0039ss01500, Vang0039ss01510, Vang0039ss01610, Vang0039ss01690, Vang0041s00130, Vang0041s00160, Vang0041s00340,
Vang0041s00410, Vang0041s00430, Vang0041s00450, Vang0041ss00020, Vang0041ss00080, Vang0041ss00280, Vang0045ss00180, Vang0045ss00730, Vang0045ss00790, Vang0045ss01090, Vang0045ss01140, Vang0045ss01360, Vang0045ss01510, Vang0045ss01540, Vang0045ss01610, Vang0045ss01640, Vang0045ss01740, Vang0051s00010, Vang0051s00280, Vang0052ss00140, Vang0052ss00340, Vang0052ss00370, Vang0052ss00400, Vang0053ss00050, Vang0053ss00180,
Vang0057s00220, Vang0057s00520, Vang0057s00530, Vang0057s00610, Vang0057ss00170, Vang0057ss00210, Vang0057ss00330, Vang0057ss00410, Vang0057ss00960, Vang0057ss01010, Vang0057ss01040, Vang0057ss01120, Vang0057ss01270, Vang0057ss01300, Vang0057ss01430, Vang0057ss01450, Vang0057ss01680, Vang0058ss00030, Vang0058ss00220, Vang0058ss00240, Vang0058ss00600, Vang0062ss00260, Vang0062ss00290, Vang0062ss00670, Vang0063ss00330,
Vang0063ss00390, Vang0063ss00520, Vang0063ss01070, Vang0063ss01090, Vang0064ss00360, Vang0064ss00810, Vang0065s00540, Vang0065ss00180, Vang0069ss00220, Vang0069ss00750, Vang0069ss01420, Vang0069ss01790, Vang0069ss01900, Vang0070s00060, Vang0070s00180, Vang0070s00510, Vang0071ss00200, Vang0071ss00240, Vang0071ss00250, Vang0071ss00520, Vang0071ss00790, Vang0076s00040, Vang0076s00250, Vang0076s00510, Vang0082s00100,
Vang0082s00300, Vang0082s00350, Vang0082s00410, Vang0087s00250, Vang0087s00330, Vang0087s00480, Vang0090s00070, Vang0103s00350, Vang0109s00230, Vang0109s00390, Vang0109s00470, Vang0109s00590, Vang0110s00330, Vang0110s00380, Vang0110s00410, Vang0112s00050, Vang0114s00060, Vang0114s00100, Vang0121s00490, Vang0121s00580, Vang0121s00720, Vang0126s00020, Vang0126s00280, Vang0134s00060, Vang0134s00100,
Vang0134s00370, Vang0134s00390, Vang0134s00570, Vang0134s00660, Vang0137s00110, Vang0145s00080, Vang0145s00180, Vang0145s00260, Vang0145s00470, Vang0148s00250, Vang0148s00270, Vang0149s00160, Vang0149s00330, Vang0155s00130, Vang0155s00140, Vang0156s00310, Vang0156s00490, Vang0159s00550, Vang0162s00050, Vang0162s00100, Vang0162s00160, Vang0162s00170, Vang0164s00160, Vang0172s00090, Vang0172s00440,
Vang0173s00080, Vang0176s00180, Vang0182s00310, Vang0189s00130, Vang0189s00180, Vang0189s00240, Vang0190s00060, Vang0190s00080, Vang0191s00070, Vang0196s00080, Vang0197s00140, Vang0197s00200, Vang0197s00230, Vang01g00010, Vang01g00080, Vang01g00300, Vang01g00780, Vang01g00880, Vang01g00960, Vang01g01040, Vang01g01310, Vang01g01660, Vang01g01840, Vang01g02260, Vang01g02330,
Vang01g02630, Vang01g02660, Vang01g03060, Vang01g03090, Vang01g03270, Vang01g03380, Vang01g03440, Vang01g03940, Vang01g04200, Vang01g04380, Vang01g04850, Vang01g04860, Vang01g04980, Vang01g05020, Vang01g05080, Vang01g05370, Vang01g05700, Vang01g05870, Vang01g05960, Vang01g06070, Vang01g06120, Vang01g06200, Vang01g06510, Vang01g06550, Vang01g06710,
Vang01g06810, Vang01g07270, Vang01g07450, Vang01g07540, Vang01g07690, Vang01g07900, Vang01g08050, Vang01g08060, Vang01g08190, Vang01g08560, Vang01g08650, Vang01g08710, Vang01g09200, Vang01g09270, Vang01g09280, Vang01g09420, Vang01g09450, Vang01g09930, Vang01g10150, Vang01g10210, Vang01g10360, Vang01g10430, Vang01g10710, Vang01g10720, Vang01g11170,
Vang01g11470, Vang01g11540, Vang01g11580, Vang01g12480, Vang01g12670, Vang01g12770, Vang01g12790, Vang01g13110, Vang01g13170, Vang01g13810, Vang01g13820, Vang01g13850, Vang01g14630, Vang01g14650, Vang01g14810, Vang01g15030, Vang01g15070, Vang01g15250, Vang01g15840, Vang01g15900, Vang01g16000, Vang01g16220, Vang01g16370, Vang01g16430, Vang01g16460,
Vang01g16680, Vang01g16700, Vang01g16850, Vang01g16980, Vang01g17500, Vang01g17610, Vang01g17780, Vang01g17790, Vang01g17810, Vang01g17980, Vang01g18680, Vang01g18690, Vang01g18870, Vang01g19220, Vang0200s00260, Vang0203s00100, Vang0203s00110, Vang0203s00200, Vang0203s00300, Vang0204s00150, Vang0205s00200, Vang0206s00060, Vang0206s00170, Vang0214s00140, Vang0216s00190,
Vang0216s00260, Vang0216s00400, Vang0217s00320, Vang0221s00190, Vang0229s00050, Vang0229s00170, Vang0229s00380, Vang0236s00080, Vang0236s00200, Vang0236s00410, Vang0238s00010, Vang0238s00050, Vang0250s00080, Vang0250s00160, Vang0250s00200, Vang0254s00240, Vang0254s00280, Vang0255s00080, Vang0255s00140, Vang0255s00160, Vang0256s00060, Vang0256s00240, Vang0259s00110, Vang0260s00110, Vang0262s00090,
Vang0262s00110, Vang0263s00060, Vang0263s00070, Vang0276s00150, Vang0276s00280, Vang0278s00150, Vang0279s00070, Vang0286s00070, Vang0291s00130, Vang0295s00030, Vang0295s00190, Vang0295s00230, Vang02g00100, Vang02g00200, Vang02g00250, Vang02g00290, Vang02g00660, Vang02g00690, Vang02g00840, Vang02g00990, Vang02g01210, Vang02g01220, Vang02g01400, Vang02g01440, Vang02g01890,
Vang02g02280, Vang02g02290, Vang02g02410, Vang02g02420, Vang02g02630, Vang02g02860, Vang02g02940, Vang02g03260, Vang02g03490, Vang02g04330, Vang02g04550, Vang02g04850, Vang02g05020, Vang02g05770, Vang02g05830, Vang02g06150, Vang02g06300, Vang02g06480, Vang02g06580, Vang02g06640, Vang02g07000, Vang02g07310, Vang02g07570, Vang02g07730, Vang02g07820,
Vang02g08120, Vang02g08350, Vang02g09040, Vang02g09100, Vang02g09210, Vang02g09250, Vang02g09550, Vang02g09600, Vang02g09850, Vang02g10270, Vang02g10290, Vang02g11300, Vang02g11610, Vang02g11980, Vang02g12300, Vang02g12960, Vang02g13810, Vang02g14640, Vang02g14720, Vang02g14740, Vang02g14760, Vang02g15300, Vang02g15650, Vang02g15700, Vang02g15800,
Vang0300s00220, Vang0304s00070, Vang0304s00230, Vang0306s00060, Vang0308s00180, Vang0308s00190, Vang0309s00190, Vang0312s00050, Vang0312s00070, Vang0312s00080, Vang0313s00170, Vang0318s00130, Vang0319s00150, Vang0322s00060, Vang0326s00040, Vang0326s00060, Vang0330s00080, Vang0332s00050, Vang0333s00140, Vang0335s00110, Vang0336s00160, Vang0345s00010, Vang0346s00030, Vang0346s00170, Vang0349s00140,
Vang0351s00070, Vang0351s00170, Vang0361s00100, Vang0361s00220, Vang0372s00100, Vang0374s00120, Vang0380s00170, Vang0387s00360, Vang0393s00100, Vang0393s00120, Vang0394s00050, Vang03g00350, Vang03g00440, Vang03g00510, Vang03g00520, Vang03g00540, Vang03g00630, Vang03g00740, Vang03g01320, Vang03g01570, Vang03g02040, Vang03g02440, Vang03g02750, Vang03g03190, Vang03g03490,
Vang03g03680, Vang03g03940, Vang03g04050, Vang03g04110, Vang03g04570, Vang03g04650, Vang03g04920, Vang03g05150, Vang03g05230, Vang03g05300, Vang03g05390, Vang03g05990, Vang03g06180, Vang03g06360, Vang03g06680, Vang03g06770, Vang03g07050, Vang03g07100, Vang03g07320, Vang03g07620, Vang03g07730, Vang03g08070, Vang03g08190, Vang03g08430, Vang03g08780,
Vang03g08830, Vang03g09010, Vang03g09160, Vang03g09280, Vang03g09690, Vang03g09730, Vang03g09780, Vang03g09820, Vang03g09830, Vang03g09870, Vang03g10010, Vang03g10370, Vang03g10500, Vang03g10950, Vang03g11140, Vang03g11210, Vang03g11690, Vang03g12020, Vang03g12160, Vang03g12210, Vang03g12690, Vang03g12830, Vang03g13180, Vang03g13200, Vang03g13230,
Vang03g13300, Vang03g13320, Vang03g13330, Vang03g13340, Vang03g13770, Vang03g14300, Vang03g14430, Vang03g14650, Vang03g14990, Vang03g15020, Vang03g15460, Vang03g15570, Vang03g15700, Vang03g15770, Vang03g15810, Vang03g16190, Vang03g16200, Vang03g16210, Vang03g16250, Vang03g16490, Vang03g16660, Vang0402s00130, Vang0404s00110, Vang0407s00090, Vang0407s00190,
Vang0408s00090, Vang0411s00100, Vang0439s00060, Vang0439s00090, Vang0441s00020, Vang0444s00100, Vang0444s00110, Vang0447s00020, Vang0449s00050, Vang0452s00130, Vang0453s00170, Vang0461s00050, Vang0471s00050, Vang0472s00070, Vang0477s00010, Vang0477s00080, Vang0483s00010, Vang0496s00030, Vang04g00190, Vang04g00800, Vang04g01280, Vang04g01980, Vang04g02650, Vang04g03040, Vang04g03370,
Vang04g03460, Vang04g03620, Vang04g03700, Vang04g04200, Vang04g04300, Vang04g04390, Vang04g04700, Vang04g04770, Vang04g04980, Vang04g05080, Vang04g05180, Vang04g05190, Vang04g05220, Vang04g05810, Vang04g05950, Vang04g06310, Vang04g06490, Vang04g06560, Vang04g06600, Vang04g06970, Vang04g07860, Vang04g08020, Vang04g08180, Vang04g08190, Vang04g08230,
Vang04g08270, Vang04g08690, Vang04g08710, Vang04g08800, Vang04g08850, Vang04g09370, Vang04g09420, Vang04g09550, Vang04g09870, Vang04g10010, Vang04g10130, Vang04g10180, Vang04g10450, Vang04g10790, Vang04g10810, Vang04g10830, Vang04g11340, Vang04g12270, Vang04g12280, Vang04g12950, Vang04g13070, Vang04g13100, Vang04g13140, Vang04g13190, Vang04g13200,
Vang04g13260, Vang04g13290, Vang04g13330, Vang04g13370, Vang04g13430, Vang04g14040, Vang04g14800, Vang04g14980, Vang04g15540, Vang04g15590, Vang04g16030, Vang04g16150, Vang04g16290, Vang04g16480, Vang04g16510, Vang04g16860, Vang04g16900, Vang04g16990, Vang04g17160, Vang04g17910, Vang04g17940, Vang0502s00040, Vang0510s00040, Vang0531s00100, Vang0533s00020,
Vang0533s00060, Vang0535s00030, Vang0543s00090, Vang0549s00050, Vang0568s00040, Vang0571s00060, Vang0586s00020, Vang0588s00010, Vang05g00310, Vang05g00360, Vang05g00370, Vang05g00930, Vang05g00950, Vang05g01400, Vang05g02100, Vang05g02160, Vang05g02220, Vang05g02760, Vang05g03070, Vang05g03360, Vang05g03760, Vang05g03850, Vang05g04080, Vang05g04100, Vang05g04440,
Vang05g04640, Vang05g05050, Vang05g06040, Vang05g06440, Vang05g06470, Vang05g06690, Vang05g07420, Vang05g07890, Vang05g08140, Vang05g08240, Vang05g08870, Vang05g08950, Vang05g09310, Vang05g09350, Vang05g09530, Vang05g09730, Vang05g09740, Vang05g10390, Vang05g10460, Vang05g10600, Vang05g10630, Vang05g10660, Vang0607s00020, Vang0610s00010, Vang0610s00030,
Vang0623s00120, Vang0623s00150, Vang0627s00070, Vang0640s00020, Vang0642s00050, Vang0645s00080, Vang0652s00050, Vang0654s00010, Vang0654s00070, Vang0654s00090, Vang0654s00120, Vang0674s00020, Vang0684s00050, Vang0692s00040, Vang06g00640, Vang06g00740, Vang06g00910, Vang06g01220, Vang06g01370, Vang06g01410, Vang06g01460, Vang06g01500, Vang06g01550, Vang06g01790, Vang06g01840,
Vang06g01900, Vang06g01940, Vang06g01960, Vang06g02850, Vang06g02940, Vang06g03200, Vang06g03270, Vang06g03600, Vang06g03860, Vang06g04560, Vang06g04580, Vang06g04610, Vang06g04990, Vang06g05170, Vang06g05660, Vang06g06230, Vang06g06790, Vang06g06820, Vang06g07060, Vang06g07890, Vang06g07960, Vang06g08130, Vang06g08480, Vang06g08560, Vang06g08580,
Vang06g08760, Vang06g08840, Vang06g08890, Vang06g08910, Vang06g09330, Vang06g09440, Vang06g09500, Vang06g09700, Vang06g09890, Vang06g09910, Vang06g09980, Vang06g10390, Vang06g10820, Vang06g10850, Vang06g10860, Vang06g11000, Vang06g11290, Vang06g11600, Vang06g11610, Vang06g11960, Vang06g12100, Vang06g12790, Vang06g12800, Vang06g13010, Vang06g13070,
Vang06g13080, Vang06g13260, Vang06g13310, Vang06g13550, Vang06g13570, Vang06g13950, Vang06g14240, Vang06g14310, Vang06g14370, Vang06g14510, Vang06g14630, Vang06g14660, Vang06g14680, Vang06g14690, Vang06g14780, Vang06g14910, Vang06g14980, Vang06g15530, Vang06g15770, Vang06g15950, Vang06g16000, Vang06g16610, Vang06g16740, Vang06g17000, Vang06g17020,
Vang06g17100, Vang06g17270, Vang06g18140, Vang06g18260, Vang06g18510, Vang06g18790, Vang06g19210, Vang06g19220, Vang06g19370, Vang06g19480, Vang06g19630, Vang06g19700, Vang06g19780, Vang06g20040, Vang06g20130, Vang06g20200, Vang06g20370, Vang06g20450, Vang06g21000, Vang06g21130, Vang06g21470, Vang06g21640, Vang06g21770, Vang06g22100, Vang06g22160,
Vang06g22500, Vang06g22630, Vang06g22660, Vang06g22690, Vang06g22810, Vang06g22880, Vang06g23340, Vang06g23550, Vang06g23670, Vang06g23960, Vang06g25070, Vang06g25180, Vang06g25450, Vang06g25580, Vang06g25590, Vang06g25690, Vang06g25720, Vang0703s00010, Vang0706s00060, Vang0715s00010, Vang0716s00020, Vang0726s00030, Vang0727s00040, Vang0731s00040, Vang0733s00030,
Vang0733s00080, Vang0742s00020, Vang0746s00040, Vang0751s00040, Vang0758s00010, Vang0763s00020, Vang0767s00010, Vang0767s00040, Vang0769s00010, Vang0779s00020, Vang0784s00040, Vang0789s00040, Vang0790s00020, Vang0796s00010, Vang07g00140, Vang07g00180, Vang07g00200, Vang07g00320, Vang07g00360, Vang07g00680, Vang07g00950, Vang07g01020, Vang07g01220, Vang07g01260, Vang07g01600,
Vang07g02070, Vang07g02100, Vang07g02210, Vang07g02320, Vang07g03050, Vang07g03200, Vang07g03440, Vang07g03540, Vang07g03690, Vang07g03810, Vang07g04010, Vang07g04380, Vang07g04400, Vang07g04460, Vang07g05360, Vang07g05450, Vang07g05570, Vang07g05670, Vang07g05760, Vang07g05820, Vang07g05920, Vang07g06030, Vang07g06250, Vang07g06830, Vang07g06890,
Vang07g07010, Vang07g07280, Vang07g07720, Vang07g07780, Vang07g08350, Vang07g08390, Vang0801s00010, Vang0807s00010, Vang0857s00050, Vang0857s00100, Vang0870s00030, Vang0892s00010, Vang0893s00010, Vang08g00020, Vang08g00090, Vang08g00540, Vang08g00660, Vang08g00800, Vang08g00810, Vang08g00910, Vang08g01000, Vang08g01120, Vang08g01240, Vang08g01510, Vang08g02020,
Vang08g02230, Vang08g02350, Vang08g02500, Vang08g02730, Vang08g03000, Vang08g03240, Vang08g03360, Vang08g03850, Vang08g03890, Vang08g04080, Vang08g04140, Vang08g04400, Vang08g04730, Vang08g04800, Vang08g04840, Vang08g05000, Vang08g05050, Vang08g05060, Vang08g05190, Vang08g05310, Vang08g05520, Vang08g05750, Vang08g06440, Vang08g06610, Vang0932s00010,
Vang0949s00030, Vang0949s00040, Vang0958s00010, Vang0963s00040, Vang0968s00020, Vang0970s00020, Vang0976s00020, Vang0987s00040, Vang0987s00050, Vang0994s00040, Vang09g00380, Vang09g00560, Vang09g00620, Vang09g00820, Vang09g01140, Vang09g01420, Vang09g01470, Vang09g01630, Vang09g02160, Vang09g02480, Vang09g02970, Vang09g03000, Vang09g03060, Vang09g03230, Vang09g03570,
Vang09g03640, Vang09g03770, Vang09g04250, Vang09g05050, Vang09g05100, Vang09g05320, Vang09g05360, Vang09g05470, Vang09g06260, Vang09g06550, Vang09g06620, Vang09g06630, Vang09g06680, Vang09g06840, Vang09g06990, Vang09g07130, Vang09g07650, Vang09g08410, Vang09g08660, Vang09g08760, Vang09g08810, Vang09g08920, Vang09g09180, Vang1097s00020, Vang10g00240,
Vang10g00430, Vang10g00610, Vang10g00700, Vang10g01040, Vang10g01100, Vang10g01170, Vang10g01230, Vang10g01380, Vang10g01580, Vang10g01630, Vang10g02260, Vang10g02430, Vang10g02810, Vang10g02820, Vang10g03290, Vang10g03510, Vang10g03770, Vang10g03860, Vang10g03960, Vang10g04060, Vang10g04070, Vang10g04340, Vang10g04460, Vang10g04470, Vang10g04630,
Vang10g05300, Vang10g05430, Vang10g05440, Vang10g05530, Vang10g05560, Vang10g05760, Vang10g06360, Vang10g06430, Vang10g06730, Vang10g06870, Vang10g06910, Vang10g07120, Vang10g07160, Vang1107s00010, Vang1155s00010, Vang1155s00020, Vang1189s00020, Vang11g00190, Vang11g00220, Vang11g00360, Vang11g00690, Vang11g00740, Vang11g01060, Vang11g01260, Vang11g01460,
Vang11g01690, Vang11g01930, Vang11g02250, Vang11g02460, Vang11g02500, Vang11g02660, Vang11g02700, Vang11g03030, Vang11g03210, Vang11g03310, Vang11g03390, Vang11g03950, Vang11g04000, Vang11g04640, Vang11g05070, Vang11g05630, Vang11g05990, Vang11g06010, Vang11g06210, Vang11g06290, Vang11g06300, Vang11g06500, Vang11g06760, Vang11g06800, Vang11g07300,
Vang11g07650, Vang11g07800, Vang11g08380, Vang11g08460, Vang11g08770, Vang11g09090, Vang11g09130, Vang11g09640, Vang11g10190, Vang11g10390, Vang11g11290, Vang11g11600, Vang11g12700, Vang11g12720, Vang11g13130, Vang11g13160, Vang11g13850, Vang11g13860, Vang11g13910, Vang11g14620, Vang11g14720, Vang11g14800, Vang11g14950, Vang11g15350, Vang11g15450,
Vang11g15520, Vang11g15660, Vang11g15740, Vang11g15960, Vang11g16230, Vang11g16610, Vang11g16790, Vang11g16940, Vang11g17090, Vang11g17130, Vang11g17270, Vang11g17410, Vang11g17550, Vang11g17700, Vang11g18050, Vang11g18060, Vang11g18130, Vang11g18690, Vang1233s00010, Vang1905s00010, Vang1927s00010, Vang2017s00010, Vang2039s00010, Vang2268s00010, Vang2724s00010,
Vang3113s00010
